# Folate transport and metabolism - Lutibacter profundi
KEGG pathway lut04981
Organism: Lutibacter profundi (Prokaryotes > Bacteria > Bacteroidota > Lutibacter)
The steps and any description are KEGG's general ones. This genome's genes are matched to them by orthology.
Class: Organismal Systems > Digestive system

Genes
- Lupro_06505: hypothetical protein [K00287; EC 1.5.1.3]
- glyA (Lupro_01850): serine hydroxymethyltransferase [K00600; EC 2.1.2.1]
- Lupro_06490: thymidylate synthase [K00560; EC 2.1.1.45]
- Lupro_06330: methionine synthase [K00548; EC 2.1.1.13]
- Lupro_06335: 5-methyltetrahydrofolate--homocysteine methyltransferase [K00548; EC 2.1.1.13]
